Organism: Gordonia aichiensis NBRC 108223. Proteins placed by automatic annotation (unreviewed entries).

Sub-pathway: isopentenyl diphosphate from 1-deoxy-D-xylulose 5-phosphate
Step 1 of 6: 1-deoxy-D-xylulose-5-phosphate reductoisomerase (EC 1.1.1.267). Genes: dxr (GOACH_17_00940, L7KMJ4)
  2-C-methyl-D-erythritol 4-phosphate + NADP(+) = 1-deoxy-D-xylulose 5-phosphate + NADPH + H(+) [RHEA:13717]
Step 2 of 6: 2-C-methyl-D-erythritol 4-phosphate cytidylyltransferase (EC 2.7.7.60). Genes: ispD (GOACH_02_00190, L7KGW1)
  2-C-methyl-D-erythritol 4-phosphate + CTP + H(+) = 4-CDP-2-C-methyl-D-erythritol + diphosphate [RHEA:13429]
Step 3 of 6: 4-(cytidine 5'-diphospho)-2-C-methyl-D-erythritol kinase (EC 2.7.1.148). Genes: ispE (GOACH_13_00650, L7KP65)
  4-CDP-2-C-methyl-D-erythritol + ATP = 4-CDP-2-C-methyl-D-erythritol 2-phosphate + ADP + H(+) [RHEA:18437]
Step 4 of 6: 2-C-methyl-D-erythritol 2,4-cyclodiphosphate synthase (EC 4.6.1.12). Genes: ispF (GOACH_02_00200, L7KEA1)
  4-CDP-2-C-methyl-D-erythritol 2-phosphate = 2-C-methyl-D-erythritol 2,4-cyclic diphosphate + CMP [RHEA:23864]
Step 5 of 6: (E)-4-hydroxy-3-methylbut-2-enyl-diphosphate synthase (flavodoxin) (EC 1.17.7.3). Genes: ispG (GOACH_17_00960, L7KMV7)
  (2E)-4-hydroxy-3-methylbut-2-enyl diphosphate + oxidized [flavodoxin] + H2O + 2 H(+) = 2-C-methyl-D-erythritol 2,4-cyclic diphosphate + reduced [flavodoxin] [RHEA:43604]
Step 6 of 6: 4-hydroxy-3-methylbut-2-enyl diphosphate reductase (EC 1.17.7.4). Genes: ispH (GOACH_10_00070, L7KJK6)
  dimethylallyl diphosphate + 2 oxidized [2Fe-2S]-[ferredoxin] + H2O = (2E)-4-hydroxy-3-methylbut-2-enyl diphosphate + 2 reduced [2Fe-2S]-[ferredoxin] + 2 H(+) [RHEA:24825]
  isopentenyl diphosphate + 2 oxidized [2Fe-2S]-[ferredoxin] + H2O = (2E)-4-hydroxy-3-methylbut-2-enyl diphosphate + 2 reduced [2Fe-2S]-[ferredoxin] + 2 H(+) [RHEA:24488]

Pathway: isopentenyl diphosphate biosynthesis via DXP pathway (isoprenoid biosynthesis) in Gordonia aichiensis NBRC 108223.
